Carbohydrate-active enzymes of one genome, by CAZy family (locus or protein name [GenBank protein]).
Glycoside Hydrolases (GH) in 72 proteins; GlycosylTransferases (GT) in 49 proteins; Polysaccharide Lyases (PL) in 6 proteins; Carbohydrate Esterases (CE) in 4 proteins; Carbohydrate-Binding Modules (CBM) in 12 proteins

GH1
  ACHQI5_11895 [XKA56989.1]
  ACHQI5_06560 [XKA56030.1]
  ACHQI5_08030 [XKA56300.1]
  ACHQI5_20600 [XKA53675.1]
  ACHQI5_04060 [XKA55582.1]
  ACHQI5_18965 [XKA53373.1]
  ACHQI5_05295 [XKA55804.1]
GH2
  ACHQI5_27365 (LacZ) [XKA57730.1]
  ACHQI5_12460 [XKA57086.1]
GH3
  ACHQI5_15745 [XKA52775.1]
  ACHQI5_16780 (NagZ) [XKA52971.1]
  ACHQI5_08070 (BglX) [XKA56308.1]
GH4
  ACHQI5_00070 [XKA54850.1]
  ACHQI5_00455 [XKA54917.1]
  ACHQI5_15945 [XKA52814.1]
  ACHQI5_25150 [XKA54506.1]
GH5
  ACHQI5_13180 [XKA57215.1]
GH8
  ACHQI5_01070 [XKA55027.1]
  ACHQI5_01120 (BcsZ) [XKA55036.1]
GH13
  ACHQI5_03605 (fragment) [XKA57322.1]
  ACHQI5_24470 (TreC) [XKA54378.1]
  ACHQI5_09390 (AmyA) [XKA56539.1]
  ACHQI5_00840 [XKA54989.1]
GH18
  ACHQI5_16165 [XKA52855.1]
GH20
  ACHQI5_24445 [XKA54374.1]
  ACHQI5_09270 [XKA56519.1]
GH23
  ACHQI5_03680 (MltC) [XKA55509.1]
  ACHQI5_17600 [XKA57483.1]
  ACHQI5_10085 (EmtA) [XKA56662.1]
  ACHQI5_06280 (MltF) [XKA55978.1]
  ACHQI5_25440 [XKA54562.1]
  ACHQI5_23375 (SltY) [XKA54183.1]
GH23+CBM50+CBM50
  ACHQI5_22175 (MltD) [XKA53968.1]
GH24
  ACHQI5_18160 [XKA53225.1]
  ACHQI5_12725 [XKA57134.1]
  ACHQI5_17690 [XKA53134.1]
  ACHQI5_16375 [XKA52892.1]
GH28
  ACHQI5_13925 (fragment) [XKA52438.1]
  ACHQI5_17030 [XKA53017.1]
GH31
  ACHQI5_18935 [XKA53367.1]
GH32
  ACHQI5_04585 [XKA55675.1]
  ACHQI5_20585 [XKA53673.1]
GH36
  ACHQI5_26615 [XKA54760.1]
GH37
  ACHQI5_10100 [XKA56665.1]
  ACHQI5_01180 [XKA55047.1]
GH39
  ACHQI5_08480 [XKA56383.1]
GH42
  ACHQI5_24625 [XKA54409.1]
  ACHQI5_21160 [XKA53778.1]
GH43
  ACHQI5_22770 [XKA54071.1]
GH43+CBM91
  ACHQI5_08015 [XKA56298.1]
  ACHQI5_24080 [XKA54307.1]
GH53
  ACHQI5_21165 [XKA53779.1]
GH77
  ACHQI5_01725 (MalQ) [XKA55151.1]
GH88
  ACHQI5_03580 [XKA55494.1]
GH102
  ACHQI5_04805 (MltA) [XKA55709.1]
GH103
  ACHQI5_05380 (MltB) [XKA55820.1]
GH105
  ACHQI5_09555 [XKA56565.1]
GH127
  ACHQI5_00815 [XKA54984.1]
GH154
  ACHQI5_03570 [XKA55492.1]
GH186
  ACHQI5_14510 [XKA52547.1]
  ACHQI5_16990 (MdoG) [XKA53011.1]
GHnc
  ACHQI5_15555 [XKA52739.1]
  ACHQI5_00845 [XKA54990.1]
  ACHQI5_13045 [XKA57194.1]
  ACHQI5_27910 [XKA57772.1]
GT2
  ACHQI5_16985 (MdoH) [XKA53010.1]
  ACHQI5_01050 (BcsA) [XKA55024.1]
  ACHQI5_00625 [XKA54947.1]
  ACHQI5_08570 [XKA56398.1]
  ACHQI5_08465 [XKA56380.1]
  ACHQI5_08580 [XKA56400.1]
  ACHQI5_21960 [XKA53930.1]
  ACHQI5_01360 (ArnC) [XKA55080.1]
  ACHQI5_00700 [XKA54962.1]
  ACHQI5_00635 [XKA54949.1]
  ACHQI5_01435 [XKA55095.1]
  ACHQI5_01110 (BcsA) [XKA55034.1]
GT4
  ACHQI5_00645 [XKA54951.1]
  ACHQI5_08485 [XKA56384.1]
  ACHQI5_00640 [XKA54950.1]
  ACHQI5_08575 [XKA56399.1]
  ACHQI5_08475 [XKA56382.1]
GT4+GT2
  ACHQI5_27650 [XKA57592.1]
GT5
  ACHQI5_15110 (GlgA) [XKA52654.1]
  ACHQI5_01685 (GlgA) [XKA55143.1]
GT9
  ACHQI5_00680 (RfaF) [XKA54958.1]
  ACHQI5_00675 (RfaC) [XKA54957.1]
  ACHQI5_00650 (RfaQ) [XKA54952.1]
  ACHQI5_16230 [XKA57466.1]
  ACHQI5_00660 [XKA54954.1]
GT19
  ACHQI5_22325 (LpxB) [XKA53990.1]
GT20
  ACHQI5_09540 (OtsA) [XKA56562.1]
GT26
  ACHQI5_26175 (WecG) [XKA54686.1]
GT28
  ACHQI5_22870 (MurG) [XKA54091.1]
GT30
  ACHQI5_00630 (WaaA) [XKA54948.1]
GT35
  ACHQI5_15105 (GlgP) [XKA52653.1]
  ACHQI5_01690 (GlgP) [XKA55144.1]
  ACHQI5_01720 (MalP) [XKA55150.1]
GT51
  ACHQI5_22480 (MrcB) [XKA54018.1]
  ACHQI5_02540 (MtgA) [XKA55304.1]
  ACHQI5_13475 (fragment) [XKA57270.1]
  ACHQI5_01820 (MrcA) [XKA55170.1]
GT56
  ACHQI5_26185 [XKA54688.1]
GT73
  ACHQI5_00670 [XKA54956.1]
GT83
  ACHQI5_01375 (ArnT) [XKA55083.1]
GT84+GH189+GH94
  ACHQI5_14590 [XKA52560.1]
GT111+GT8
  ACHQI5_08560 [XKA56396.1]
GT119
  ACHQI5_22875 (FtsW) [XKA54092.1]
  ACHQI5_19850 (MrdB) [XKA53534.1]
GT120
  ACHQI5_26180 (WzyE) [XKA54687.1]
GT121
  ACHQI5_00665 [XKA54955.1]
GTnc
  ACHQI5_08470 [XKA56381.1]
PL9
  ACHQI5_26950 [XKA54818.1]
PL17
  ACHQI5_09905 [XKA56630.1]
PL22
  ACHQI5_04560 [XKA55670.1]
  ACHQI5_04595 [XKA55677.1]
PL38
  ACHQI5_09935 [XKA56636.1]
  ACHQI5_09910 [XKA56631.1]
CE4
  ACHQI5_17395 (PuuE) [XKA53084.1]
CE8
  ACHQI5_19245 [XKA53429.1]
CE9
  ACHQI5_19700 (NagA) [XKA53511.1]
CE11
  ACHQI5_22840 (LpxC) [XKA54085.1]
CBM34+GH13
  ACHQI5_21595 (MalZ) [XKA53862.1]
CBM41+CBM48+GH13
  ACHQI5_22495 (PulA) [XKA54021.1]
CBM48+GH13
  ACHQI5_01670 (GlgB) [XKA55140.1]
  ACHQI5_01675 (GlgX) [XKA55141.1]
  ACHQI5_15120 (GlgB) [XKA52656.1]
CBM50
  ACHQI5_09645 (MepM) [XKA56583.1]
  ACHQI5_04130 (ActS) [XKA55595.1]
  ACHQI5_05110 (NlpD) [XKA55767.1]

Together, these records describe Klebsiella planticola MWC1.